MapMan bin: Protein modification > phosphorylation > protein serine/threonine phosphatase superfamily > PPM/PP2C Mn/Mg-dependent phosphatase families > clade B phosphatase
Species: Beta vulgaris
Database: MapMan bin assignment (PLAZA 5.0)
Identifier: 18.4.25.2.2
Parent bin: Protein modification > phosphorylation > protein serine/threonine phosphatase superfamily > PPM/PP2C Mn/Mg-dependent phosphatase families

Genes assigned to this bin (4):
EL10Ac2g04852, EL10Ac1g01268, EL10Ac7g16198, EL10Ac6g13858
